Protein translocation > peroxisome > importomer translocation system > receptor export system > Pex1-Pex6 subcomplex > component Pex1
Erigeron canadensis, MapMan bin assignment (PLAZA 5.0)

Identifier: 23.4.1.5.1.1
Parent bin: Protein translocation > peroxisome > importomer translocation system > receptor export system > Pex1-Pex6 subcomplex

Genes assigned to this bin (1):
- ECA247G0604
